Lipid IV(A) biosynthesis in Halopseudomonas yangmingensis

Class: Glycolipid biosynthesis. Proteins placed by automatic annotation (unreviewed entries).

Sub-pathway: lipid IV(A) from (3R)-3-hydroxytetradecanoyl-[acyl-carrier-protein] and UDP-N-acetyl-alpha-D-glucosamine
Step 1 of 6: acyl-[acyl-carrier-protein]--UDP-N-acetylglucosamine O-acyltransferase (EC 2.3.1.129). Genes: lpxA (SAMN05216217_10394, A0A1I4PV46)
  a (3R)-hydroxyacyl-[ACP] + UDP-N-acetyl-alpha-D-glucosamine = a UDP-3-O-[(3R)-3-hydroxyacyl]-N-acetyl-alpha-D-glucosamine + holo-[ACP] [RHEA:67812]
Step 2 of 6: UDP-3-O-acyl-N-acetylglucosamine deacetylase (EC 3.5.1.108). Genes: lpxC (SAMN05216217_10688, A0A1I4R9W1)
  a UDP-3-O-[(3R)-3-hydroxyacyl]-N-acetyl-alpha-D-glucosamine + H2O = a UDP-3-O-[(3R)-3-hydroxyacyl]-alpha-D-glucosamine + acetate [RHEA:67816]
Step 4 of 6: UDP-2,3-diacylglucosamine diphosphatase (EC 3.6.1.54). Genes: lpxH (SAMN05216217_104137, A0A1I4QG43)
  UDP-2-N,3-O-bis[(3R)-3-hydroxytetradecanoyl]-alpha-D-glucosamine + H2O = 2-N,3-O-bis[(3R)-3-hydroxytetradecanoyl]-alpha-D-glucosaminyl 1-phosphate + UMP + 2 H(+) [RHEA:25213]
Step 6 of 6: tetraacyldisaccharide 4'-kinase (EC 2.7.1.130). Genes: lpxK (SAMN05216217_104107, A0A1I4QEG6)
  a lipid A disaccharide + ATP = a lipid IVA + ADP + H(+) [RHEA:67840]
